UMP biosynthesis via de novo pathway in Streptosporangium roseum DSM 43021

Class: Pyrimidine metabolism. Proteins placed by automatic annotation (unreviewed entries).

Sub-pathway: (S)-dihydroorotate from bicarbonate
Step 1 of 3: carbamoyl-phosphate synthase (glutamine-hydrolyzing) (EC 6.3.5.5); glutaminase (EC 3.5.1.2). Genes: carA (Sros_2807, D2B6K1)
  hydrogencarbonate + L-glutamine + 2 ATP + H2O = carbamoyl phosphate + L-glutamate + 2 ADP + phosphate + 2 H(+) [RHEA:18633]
  L-glutamine + H2O = L-glutamate + NH4(+) [RHEA:15889]
Step 1 of 3: carbamoyl-phosphate synthase (glutamine-hydrolyzing) (EC 6.3.5.5); carbamoyl-phosphate synthase (ammonia) (EC 6.3.4.16). Genes: carB (Sros_2808, D2B6K2)
  hydrogencarbonate + L-glutamine + 2 ATP + H2O = carbamoyl phosphate + L-glutamate + 2 ADP + phosphate + 2 H(+) [RHEA:18633]
  hydrogencarbonate + NH4(+) + 2 ATP = carbamoyl phosphate + 2 ADP + phosphate + 2 H(+) [RHEA:18029]
Step 2 of 3: aspartate carbamoyltransferase (EC 2.1.3.2). Genes: pyrB (Sros_2805, D2B6J9)
  carbamoyl phosphate + L-aspartate = N-carbamoyl-L-aspartate + phosphate + H(+) [RHEA:20013]
Step 3 of 3: dihydroorotase (EC 3.5.2.3). Genes: pyrC (Sros_2806, D2B6K0)
  (S)-dihydroorotate + H2O = N-carbamoyl-L-aspartate + H(+) [RHEA:24296]

Sub-pathway: orotate from (S)-dihydroorotate (quinone route)
Step 1 of 1: dihydroorotate dehydrogenase (quinone) (EC 1.3.5.2). Genes: pyrD (Sros_9004, D2B990)
  (S)-dihydroorotate + a quinone = orotate + a quinol [RHEA:30187]

Sub-pathway: UMP from orotate
Step 1 of 2: orotate phosphoribosyltransferase (EC 2.4.2.10). Genes: pyrE (Sros_0394, D2B118)
  orotidine 5'-phosphate + diphosphate = orotate + 5-phospho-alpha-D-ribose 1-diphosphate [RHEA:10380]
Step 2 of 2: orotidine-5'-phosphate decarboxylase (EC 4.1.1.23). Genes: pyrF (Sros_2811, D2B6K5)
  orotidine 5'-phosphate + H(+) = UMP + CO2 [RHEA:11596]

Not placed at a step:
Member. Genes: pyrD (Sros_2810, D2B6K4)
  (S)-dihydroorotate + A = orotate + AH2 [RHEA:18073]
